Chorismate biosynthesis in Rhododendron simsii

Class: Metabolic intermediate biosynthesis. Proteins placed by automatic annotation (unreviewed entries).

Sub-pathway: chorismate from D-erythrose 4-phosphate and phosphoenolpyruvate
Step 1 of 7: 3-deoxy-7-phosphoheptulonate synthase (EC 2.5.1.54). Genes: RHSIM_Rhsim08G0012900 (A0A834GKH6), RHSIM_Rhsim08G0012800 (A0A834GLT6), RHSIM_Rhsim06G0079300 (A0A834GR33), RHSIM_Rhsim05G0104400 (A0A834GYH2), RHSIM_Rhsim07G0204200 (A0A834LK20), RHSIM_Rhsim05G0104300 (A0A834LL07)
  D-erythrose 4-phosphate + phosphoenolpyruvate + H2O = 7-phospho-2-dehydro-3-deoxy-D-arabino-heptonate + phosphate [RHEA:14717]
Step 5 of 7: shikimate kinase (EC 2.7.1.71). Genes: RHSIM_Rhsim11G0089700 (A0A834LAD1), RHSIM_Rhsim10G0150100 (A0A834LDA7)
  shikimate + ATP = 3-phosphoshikimate + ADP + H(+) [RHEA:13121]
Step 6 of 7: 3-phosphoshikimate 1-carboxyvinyltransferase (EC 2.5.1.19). Genes: RHSIM_Rhsim07G0028700 (A0A834GT31), RHSIM_Rhsim01G0149300 (A0A834HJQ7)
  3-phosphoshikimate + phosphoenolpyruvate = 5-O-(1-carboxyvinyl)-3-phosphoshikimate + phosphate [RHEA:21256]
Step 7 of 7: chorismate synthase (EC 4.2.3.5). Genes: RHSIM_Rhsim09G0152400 (A0A834GFF7)
  5-O-(1-carboxyvinyl)-3-phosphoshikimate = chorismate + phosphate [RHEA:21020]

Not placed at a step:
Other members. Genes: RHSIM_Rhsim13G0017300 (A0A834G1U9), RHSIM_Rhsim07G0177000 (A0A834GSJ5), RHSIM_Rhsim07G0177100 (A0A834LHH0)
